# EPO
Organism: Sus scrofa
Protein name: Erythropoietin

Receptors in cell-cell communication lists:
CRLF3: listed by ConnectomeDB2025; inferred from the human pair; PMID 37168680
EPHB4: listed by ConnectomeDB2025; inferred from the human pair; PMID 26481148
EPOR (Erythropoietin receptor): listed by ConnectomeDB2025; inferred from the human pair; PMID 10318834, 11124255, 9442088, 9808045